Organism: Liquorilactobacillus mali KCTC 3596 = DSM 20444. Proteins placed by automatic annotation (unreviewed entries).

Sub-pathway: L-histidine from 5-phospho-alpha-D-ribose 1-diphosphate
Step 1 of 9: ATP phosphoribosyltransferase (EC 2.4.2.17). Genes: hisG (FD00_GL000479, J1F5B8)
  1-(5-phospho-beta-D-ribosyl)-ATP + diphosphate = 5-phospho-alpha-D-ribose 1-diphosphate + ATP [RHEA:18473]
Step 2 of 9: phosphoribosyl-ATP diphosphatase (EC 3.6.1.31). Genes: hisE (FD00_GL000486, J0UUC2)
  1-(5-phospho-beta-D-ribosyl)-ATP + H2O = 1-(5-phospho-beta-D-ribosyl)-5'-AMP + diphosphate + H(+) [RHEA:22828]
Step 3 of 9: phosphoribosyl-AMP cyclohydrolase (EC 3.5.4.19); phosphoribosyl-ATP diphosphatase (EC 3.6.1.31). Genes: hisI (FD00_GL000485, J0L7P0)
  1-(5-phospho-beta-D-ribosyl)-5'-AMP + H2O = 1-(5-phospho-beta-D-ribosyl)-5-[(5-phospho-beta-D-ribosylamino)methylideneamino]imidazole-4-carboxamide [RHEA:20049]
  1-(5-phospho-beta-D-ribosyl)-ATP + H2O = 1-(5-phospho-beta-D-ribosyl)-5'-AMP + diphosphate + H(+) [RHEA:22828]
Step 4 of 9: 1-(5-phosphoribosyl)-5-[(5-phosphoribosylamino)methylideneamino]imidazole-4-carboxamide isomerase (EC 5.3.1.16). Genes: hisA (FD00_GL000483, J0L179)
  1-(5-phospho-beta-D-ribosyl)-5-[(5-phospho-beta-D-ribosylamino)methylideneamino]imidazole-4-carboxamide = 5-[(5-phospho-1-deoxy-D-ribulos-1-ylimino)methylamino]-1-(5-phospho-beta-D-ribosyl)imidazole-4-carboxamide [RHEA:15469]
Step 5 of 9: imidazole glycerol-phosphate synthase (EC 4.3.2.10). Genes: hisF (FD00_GL000484, J1F5B3)
  5-[(5-phospho-1-deoxy-D-ribulos-1-ylimino)methylamino]-1-(5-phospho-beta-D-ribosyl)imidazole-4-carboxamide + L-glutamine = D-erythro-1-(imidazol-4-yl)glycerol 3-phosphate + 5-amino-1-(5-phospho-beta-D-ribosyl)imidazole-4-carboxamide + L-glutamate + H(+) [RHEA:24793]
Step 5 of 9: imidazole glycerol-phosphate synthase (EC 4.3.2.10); glutaminase (EC 3.5.1.2). Genes: hisH (FD00_GL000482, J1F583)
  5-[(5-phospho-1-deoxy-D-ribulos-1-ylimino)methylamino]-1-(5-phospho-beta-D-ribosyl)imidazole-4-carboxamide + L-glutamine = D-erythro-1-(imidazol-4-yl)glycerol 3-phosphate + 5-amino-1-(5-phospho-beta-D-ribosyl)imidazole-4-carboxamide + L-glutamate + H(+) [RHEA:24793]
  L-glutamine + H2O = L-glutamate + NH4(+) [RHEA:15889]
Step 6 of 9: imidazoleglycerol-phosphate dehydratase (EC 4.2.1.19). Genes: hisB (FD00_GL000481, J0UUC6)
  D-erythro-1-(imidazol-4-yl)glycerol 3-phosphate = 3-(imidazol-4-yl)-2-oxopropyl phosphate + H2O [RHEA:11040]
Step 7 of 9: histidinol-phosphate transaminase (EC 2.6.1.9). Genes: hisC (FD00_GL000802, J0L333), hisC (FD00_GL000487, J1F578)
  L-histidinol phosphate + 2-oxoglutarate = 3-(imidazol-4-yl)-2-oxopropyl phosphate + L-glutamate [RHEA:23744]
Step 8 of 9: histidinol-phosphatase (EC 3.1.3.15). Genes: FD00_GL000868 (J1F3Z5), FD00_GL000477 (J1F588)
  L-histidinol phosphate + H2O = L-histidinol + phosphate [RHEA:14465]
Step 9 of 9: histidinol dehydrogenase (EC 1.1.1.23). Genes: hisD (FD00_GL000480, J0L7P4)
  L-histidinol + 2 NAD(+) + H2O = L-histidine + 2 NADH + 3 H(+) [RHEA:20641]

Not placed at a step:
Other members. Genes: hisZ (FD00_GL000478, J0L184)

Pathway: L-histidine biosynthesis (amino-acid biosynthesis) in Liquorilactobacillus mali KCTC 3596 = DSM 20444.
